38290.32 (emmamglass/ProbioticsAndWomensHealth): One carbon pool by folate
Organism: Corynebacterium macginleyi
15 reactions and 14 genes.
The model file names no subsystems; reactions are grouped by the subsystem or pathway that their identifiers have in BiGG, VMH, KEGG or MetaCyc, so a group may be only a fragment of its pathway.
Identifiers like lpil:LIP_0154 are KEGG genes, often of other species, which seem to stand in for this genome's matching genes.

- 5-Formyltetrahydrofolate + ATP -> ADP + Phosphate + 5-10-Methenyltetrahydrofolate in the cytosol. 5-Formyltetrahydrofolate Cyclo-Ligase (EC 6.3.3.2), encoded by lpil:LIP_0154 or cfc:CFLV_04205.
- Tetrahydrofolate + N-Formyl-GAR + 2 H+ <-> 5-10-Methenyltetrahydrofolate + GAR + H2O in the cytosol. N2-Formyl-N1-(5-phospho-D-ribosyl)glycinamide formyltransferase (EC 2.1.2.2), encoded by car:cauri_0809 or cstr:CBE89_02490.
- H+ + 10-Formyltetrahydrofolate <-> H2O + 5-10-Methenyltetrahydrofolate in the cytosol. Methenyltetrahydrofolate Cyclohydrolase (EC 3.5.4.9), encoded by car:cauri_0510.
- NADPH + 5-10-Methenyltetrahydrofolate <-> NADP + 5-10-Methylenetetrahydrofolate in the cytosol. Methylenetetrahydrofolate Dehydrogenase (Nadp+) (EC 1.5.1.5), encoded by car:cauri_0510.
- NADH + H+ + 5-10-Methylenetetrahydrofolate <-> 5-Methyltetrahydrofolate + NAD in the cytosol. 5-Methyltetrahydrofolate:Nad+ Oxidoreductase (EC 1.5.1.20), encoded by ccj:UL81_00150 or bbar:RHAL1_02630.
- NADPH + H+ + 5-10-Methylenetetrahydrofolate <-> NADP + 5-Methyltetrahydrofolate in the cytosol. 5,10-methylenetetrahydrofolate reductase (FADH)-(NADP) (EC 1.5.1.20), encoded by ccj:UL81_00150 or bbar:RHAL1_02630.
- H+ + 5-Formyltetrahydrofolate -> H2O + 5-10-Methenyltetrahydrofolate in the cytosol. RXN-6321 (EC 2.1.2.10), encoded by mmas:MYMAC_006077 or ccj:UL81_08020.
- ATP + Formate + Tetrahydrofolate <-> ADP + Phosphate + 10-Formyltetrahydrofolate in the cytosol. Formate--Tetrahydrofolate Ligase (EC 6.3.4.3), encoded by ccj:UL81_06025.
- L-Methionyl-tRNA + 10-Formyltetrahydrofolate <-> N-Formylmethionyl-tRNA + H+ + Tetrahydrofolate in the cytosol. 10-Formyltetrahydrofolate:L-methionyl-tRNA N-formyltransferase (EC 2.1.2.9), encoded by tmr:Tmar_0918 or thef:E1B22_08265 or chm:B842_07120.
- Folate + 2 NADPH + 2 H+ <-> 2 NADP + Tetrahydrofolate in the cytosol. 5,6,7,8-Tetrahydrofolate:Nadp+ Oxidoreductase (EC 1.5.1.3), encoded by ccj:UL81_03665.
- NADP + Tetrahydrofolate <-> NADPH + H+ + Dihydrofolate in the cytosol. 5,6,7,8-tetrahydrofolate:NADP+ oxidoreductase (EC 1.5.1.3), encoded by ccj:UL81_03665.
- NAD + Dihydrofolate <-> NADH + H+ + Folate in the cytosol. Dihydrofolate:NAD+ oxidoreductase (EC 1.5.1.3), encoded by ccj:UL81_03665.
- 2 NAD + Tetrahydrofolate <-> 2 NADH + 2 H+ + Folate in the cytosol. 5,6,7,8-Tetrahydrofolate:NAD+ oxidoreductase (EC 1.5.1.3), encoded by ccj:UL81_03665.
- NADP + Dihydrofolate <-> NADPH + H+ + Folate in the cytosol. Dihydrofolate:NADP+ oxidoreductase (EC 1.5.1.3), encoded by ccj:UL81_03665.
- NADH + H+ + Dihydrofolate <-> NAD + Tetrahydrofolate in the cytosol. 5,6,7,8-Tetrahydrofolate:NAD+ oxidoreductase (EC 1.5.1.3), encoded by ccj:UL81_03665.

Genes: car:cauri_0809, cstr:CBE89_02490, ccj:UL81_06025, lpil:LIP_0154, cfc:CFLV_04205, mmas:MYMAC_006077, ccj:UL81_08020, ccj:UL81_00150, bbar:RHAL1_02630, tmr:Tmar_0918, thef:E1B22_08265, chm:B842_07120, ccj:UL81_03665, car:cauri_0510